Oxidative phosphorylation in Cryobacterium algoritolerans

Class: Energy metabolism. Proteins placed by automatic annotation (unreviewed entries).

Member: cytochrome-c oxidase (EC 7.1.1.9). Genes: ctaD (E3O19_11920, A0A4R8WSL6), ctaD (E3O19_06800, A0A4R8WWM5), ctaD (E3O19_05010, A0A4R8X0F3)
  4 Fe(II)-[cytochrome c] + O2 + 8 H(+)(in) = 4 Fe(III)-[cytochrome c] + 2 H2O + 4 H(+)(out) [RHEA:11436]
